One subsystem of EMBL GEMs Bacillus humi DSM 16318, a genome-scale metabolic model of Bacillus humi DSM 16318: 3 reactions and 2 genes.
The model file names no subsystems; reactions are grouped by the subsystem or pathway that their identifiers have in BiGG, VMH, KEGG or MetaCyc, so a group may be only a fragment of its pathway.

1. L-alanine dehydrogenase, EC 1.4.1.1
   L-Alanine + H2O + NAD+ -> H+ + NADH + Ammonium + Pyruvate  (cytosol)
   Genes: WP_057996613.1

2. Pyridoxal-5-phosphate synthase
   Glyceraldehyde 3-phosphate + L-Glutamine + Alpha-D-Ribose 5-phosphate -> L-Glutamate + H+ + 3 H2O + Phosphate + Pyridoxal 5'-phosphate  (cytosol)

3. Ornithine transacetylase, EC 2.3.1.35
   N2-Acetyl-L-ornithine + L-Glutamate <-> N-Acetyl-L-glutamate + Ornithine  (cytosol)
   Genes: WP_057996269.1

Genes: WP_057996613.1, WP_057996269.1

Subsystem: Amino Acid Metabolism